Target: Magea10
Organism: Mus musculus (translated from human by orthology)
Evidence: text mining, prediction, high-throughput screens or automatic expansion of pathway diagrams; not curated as such by hand
Identifier: A2AMW4

Text-mined or predicted regulation:
1. Transcription factors without a cited paper, each regulates transcription of Magea10: E2f1, Fos, Foxa1, Gata3, Stat1, Znf263 [PAZAR, DoRothEA confidence D]; Egr1 [HOCOMOCO, PAZAR, DoRothEA confidence C]